# SNARE interactions in vesicular transport - Anopheles moucheti
KEGG pathway amou04130
Organism: Anopheles moucheti (Eukaryotes > Animals > Insects > Diptera)
Derived from the reference map by orthology, which does not show that the pathway is active here.
Only part of this genome's gene assignments is listed here.
Class: Genetic Information Processing > Folding, sorting and degradation

Interactions and regulation (reference wiring, genes placed by orthology)
* Key: -> activation, -| inhibition, => induced expression, =| repressed expression, --- binding, -+- dissociation, ..> indirect effect, -/- lost interaction, ... state change.
* Syb -> Syx1A
* Ykt6 -> the complex of 128303895 [STX8] + Syx7
* Bet1 -> the complex of Sec22 + Membrin + Syx5
* Sec22 -> the complex of Sec20 + Use1 + Syx18

Genes
* Syx1A (128303465): syntaxin 1A [K04560]
* Syx7 (128301825): syntaxin-7 [K08488]
* Syx16 (128306798): syntaxin 16 [K08489]
* Syx5 (128302086): syntaxin 5 [K08490]
* Syx17 (128301629): syntaxin 17 [K08491]
* Syx18 (128297680): syntaxin 18 [K08492]
* Gos28 (128297847): Golgi SNAP receptor complex member 1 [K08495]
* Membrin (128310846): Golgi SNAP receptor complex member 2 [K08496]
* Sec20 (128307037): protein transport protein SEC20 [K08497]
* 128300606: syntaxin 6 [K08498]
* 128303895: syntaxin 8 [K08501]
* Bet1 (128310703): blocked early in transport 1 [K08504]
* Use1 (128300627): unconventional SNARE in the endoplasmic reticulum protein 1 [K08507]
* Snap29 (128297880): synaptosomal-associated protein 29 [K08509]
* Vamp7 (128306716): vesicle-associated membrane protein 7 [K08515]
* Ykt6 (128306887): synaptobrevin homolog YKT6 [K08516]
* Sec22 (128301599): vesicle transport protein SEC22 [K08517]
* Syb (128302007): vesicle-associated membrane protein 3 isoform X1 [K13504]
